KBase model GCF_001597285.1: Fatty acid elongation
Organism: Aquipseudomonas alcaligenes
18 reactions and 12 genes.
The model file names no subsystems; reactions are grouped by the subsystem or pathway that their identifiers have in BiGG, VMH, KEGG or MetaCyc, so a group may be only a fragment of its pathway.

reaction | equation | compartment | EC | gene rule | PMID
(S)-3-Hydroxyhexadecanoyl-CoA:NAD+ oxidoreductase | NAD + (S)-3-Hydroxyhexadecanoyl-CoA <=> NADH + H+ + 3-Oxopalmitoyl-CoA | cytosol | 1.1.1.211, 1.1.1.35 | A0T30_RS14095 and fadB [A0T30_RS14515] and A0T30_RS17290 and A0T30_RS07915 and A0T30_RS12630 | -
myristoyl-CoA:acetylCoA C-myristoyltransferase | Acetyl-CoA + Myristoyl-CoA <=> CoA + 3-Oxopalmitoyl-CoA | cytosol | 2.3.1.155, 2.3.1.16 | fadA [A0T30_RS14510] and A0T30_RS13425 and A0T30_RS14100 and A0T30_RS17315 and A0T30_RS07485 and A0T30_RS18045 | -
Hexanoyl-CoA:acetyl-CoA C-acyltransferase | Acetyl-CoA + Hexanoyl-CoA <=> CoA + 3-Oxooctanoyl-CoA | cytosol | 2.3.1.16 | fadA [A0T30_RS14510] and A0T30_RS13425 and A0T30_RS14100 and A0T30_RS17315 and A0T30_RS07485 and A0T30_RS18045 | -
(S)-Hydroxyoctanoyl-CoA:NAD+ oxidoreductase | NAD + (S)-Hydroxyoctanoyl-CoA <=> NADH + H+ + 3-Oxooctanoyl-CoA | cytosol | 1.1.1.211, 1.1.1.35 | A0T30_RS14095 and fadB [A0T30_RS14515] and A0T30_RS17290 and A0T30_RS07915 and A0T30_RS12630 | -
(S)-Hydroxydecanoyl-CoA hydro-lyase | (S)-Hydroxydecanoyl-CoA <=> H2O + (2E)-Decenoyl-CoA | cytosol | 4.2.1.17, 4.2.1.74 | A0T30_RS17290 and fadB [A0T30_RS14515] and A0T30_RS16555 | -
(S)-3-Hydroxydodecanoyl-CoA hydro-lyase | (S)-3-Hydroxydodecanoyl-CoA <=> H2O + (2E)-Dodecenoyl-CoA | cytosol | 4.2.1.17, 4.2.1.74 | A0T30_RS17290 and fadB [A0T30_RS14515] and A0T30_RS16555 | -
(S)-3-Hydroxytetradecanoyl-CoA:NAD+ oxidoreductase | NAD + (S)-3-Hydroxytetradecanoyl-CoA <=> NADH + H+ + 3-Oxotetradecanoyl-CoA | cytosol | 1.1.1.211, 1.1.1.35 | A0T30_RS14095 and fadB [A0T30_RS14515] and A0T30_RS17290 and A0T30_RS12630 and A0T30_RS07915 | -
Lauroyl-CoA:acetyl-CoA C-acyltransferase | Acetyl-CoA + Lauroyl-CoA <=> CoA + 3-Oxotetradecanoyl-CoA | cytosol | 2.3.1.16 | fadA [A0T30_RS14510] and A0T30_RS13425 and A0T30_RS14100 and A0T30_RS17315 and A0T30_RS07485 and A0T30_RS18045 | -
(S)-3-Hydroxyhexadecanoyl-CoA hydro-lyase | (S)-3-Hydroxyhexadecanoyl-CoA <=> H2O + (2E)-Hexadecenoyl-CoA | cytosol | 4.2.1.17, 4.2.1.74 | A0T30_RS17290 and fadB [A0T30_RS14515] and A0T30_RS16555 | -
(S)-Hydroxydecanoyl-CoA:NAD+ oxidoreductase | NAD + (S)-Hydroxydecanoyl-CoA <=> NADH + H+ + 3-Oxodecanoyl-CoA | cytosol | 1.1.1.211, 1.1.1.35 | A0T30_RS14095 and fadB [A0T30_RS14515] and A0T30_RS17290 and A0T30_RS07915 and A0T30_RS12630 | -
Octanoyl-CoA:acetyl-CoA C-acyltransferase | Acetyl-CoA + Octanoyl-CoA <=> CoA + 3-Oxodecanoyl-CoA | cytosol | 2.3.1.16 | fadA [A0T30_RS14510] and A0T30_RS13425 and A0T30_RS14100 and A0T30_RS17315 and A0T30_RS07485 and A0T30_RS18045 | -
(S)-Hydroxyoctanoyl-CoA hydro-lyase | (S)-Hydroxyoctanoyl-CoA <=> H2O + (2E)-Octenoyl-CoA | cytosol | 4.2.1.17, 4.2.1.74 | A0T30_RS17290 and fadB [A0T30_RS14515] and A0T30_RS16555 | -
Decanoyl-CoA:acetyl-CoA C-acyltransferase | Acetyl-CoA + Decanoyl-CoA <=> CoA + 3-Oxododecanoyl-CoA | cytosol | 2.3.1.16 | fadA [A0T30_RS14510] and A0T30_RS13425 and A0T30_RS14100 and A0T30_RS17315 and A0T30_RS07485 and A0T30_RS18045 | -
(S)-3-Hydroxydodecanoyl-CoA:NAD+ oxidoreductase | NAD + (S)-3-Hydroxydodecanoyl-CoA <=> NADH + H+ + 3-Oxododecanoyl-CoA | cytosol | 1.1.1.211, 1.1.1.35 | A0T30_RS14095 and fadB [A0T30_RS14515] and A0T30_RS17290 and A0T30_RS07915 and A0T30_RS12630 | -
(S)-Hydroxyhexanoyl-CoA:NAD+ oxidoreductase | NAD + (S)-Hydroxyhexanoyl-CoA <=> NADH + H+ + 3-Oxohexanoyl-CoA | cytosol | 1.1.1.211, 1.1.1.35 | A0T30_RS14095 and fadB [A0T30_RS14515] and A0T30_RS17290 and A0T30_RS07915 and A0T30_RS12630 | -
butanoyl-CoA:acetyl-CoA C-butanoyltransferase | Acetyl-CoA + Butyryl-CoA <=> CoA + 3-Oxohexanoyl-CoA | cytosol | 2.3.1.16, 2.3.1.9 | (fadA [A0T30_RS14510] and A0T30_RS13425 and A0T30_RS14100 and A0T30_RS17315 and A0T30_RS07485 and A0T30_RS18045) or (fadA [A0T30_RS14510] and A0T30_RS13425 and A0T30_RS14100 and A0T30_RS17315 and A0T30_RS07485 and A0T30_RS18045) | -
(S)-3-Hydroxytetradecanoyl-CoA hydro-lyase | (S)-3-Hydroxytetradecanoyl-CoA <=> H2O + (2E)-Tetradecenoyl-CoA | cytosol | 4.2.1.17, 4.2.1.74 | A0T30_RS17290 and fadB [A0T30_RS14515] and A0T30_RS16555 | -
(S)-Hydroxyhexanoyl-CoA hydro-lyase | (S)-Hydroxyhexanoyl-CoA => H2O + (2E)-Hexenoyl-CoA | cytosol | 4.2.1.-, 4.2.1.17, 4.2.1.74 | - | -

Genes: A0T30_RS14095, fadB, A0T30_RS17290, A0T30_RS07915, A0T30_RS12630, fadA, A0T30_RS13425, A0T30_RS14100, A0T30_RS17315, A0T30_RS07485, A0T30_RS18045, A0T30_RS16555